A KEGG organism pathway
Organism: Staphylococcus arlettae (Prokaryotes > Bacteria > Bacilli > Staphylococcus)
The steps and any description are KEGG's general ones. This genome's genes are matched to them by orthology.

## Reaction sequence 1
1. Acetyl-CoA <=> Acetyl phosphate. Acetyl-CoA + Orthophosphate <=> CoA + Acetyl phosphate (R00230, EC 2.3.1.8). Catalysed by phosphate acetyltransferase: pta (SAP2_21770).
2. Acetyl phosphate <=> Acetate. ATP + Acetate <=> ADP + Acetyl phosphate (R00315, EC 2.7.2.1). Catalysed by acetate kinase: ackA (SAP2_11310).

## Reaction sequence 2 (genes listed for only part of it)
1. Acetyl-CoA => Pyruvate. 2 Reduced ferredoxin + Acetyl-CoA + CO2 + 2 H+ <=> 2 Oxidized ferredoxin + Pyruvate + CoA (R01196, EC 1.2.7.11). Catalysed by 2-oxoglutarate/2-oxoacid ferredoxin oxidoreductase subunit alpha: SAP2_15540; 2-oxoglutarate/2-oxoacid ferredoxin oxidoreductase subunit beta: SAP2_15530.
2. Pyruvate => Phosphoenolpyruvate. ATP + Pyruvate + Orthophosphate <=> AMP + Phosphoenolpyruvate + Diphosphate (R00206, EC 2.7.9.1). Catalysed by pyruvate, orthophosphate dikinase: SAP2_03320.
3. Phosphoenolpyruvate => Oxaloacetate. Reaction R00345. No gene is listed for this step.
- Alternative to steps 2-3: Pyruvate => Oxaloacetate. ATP + Pyruvate + HCO3- <=> ADP + Orthophosphate + Oxaloacetate (R00344, EC 6.4.1.1). Catalysed by pyruvate carboxylase: SAP2_17080.
4. Oxaloacetate => (S)-Malate. (S)-Malate + NAD+ <=> Oxaloacetate + NADH + H+ (R00342, EC 1.1.1.37). Catalysed by malate dehydrogenase: mdh (SAP2_20810).
5. (S)-Malate <=> Fumarate. (S)-Malate <=> Fumarate + H2O (R01082, EC 4.2.1.2). Catalysed by fumarate hydratase, class II: fumC (SAP2_10030).
6. Fumarate <=> Succinate. Quinone + Succinate <=> Hydroquinone + Fumarate (R02164, EC 1.3.5.1). Catalysed by succinate dehydrogenase flavoprotein subunit: sdhA (SAP2_16800); succinate dehydrogenase iron-sulfur subunit: sdhB (SAP2_16790); succinate dehydrogenase cytochrome b subunit: SAP2_16810.
7. Succinate => Succinyl-CoA. ATP + Succinate + CoA <=> ADP + Orthophosphate + Succinyl-CoA (R00405, EC 6.2.1.5). Catalysed by succinyl-CoA synthetase alpha subunit: SAP2_15970; succinyl-CoA synthetase beta subunit: sucC (SAP2_15980).
8. Succinyl-CoA => 2-Oxoglutarate. 2 Reduced ferredoxin + Succinyl-CoA + CO2 + 2 H+ <=> 2 Oxidized ferredoxin + 2-Oxoglutarate + CoA (R01197, EC 1.2.7.11, 1.2.7.3). Catalysed by 2-oxoglutarate/2-oxoacid ferredoxin oxidoreductase subunit alpha: SAP2_15540; 2-oxoglutarate/2-oxoacid ferredoxin oxidoreductase subunit beta: SAP2_15530.
9. 2-Oxoglutarate => Isocitrate. Isocitrate + NADP+ <=> 2-Oxoglutarate + CO2 + NADPH + H+ (R00267, EC 1.1.1.42). Catalysed by isocitrate dehydrogenase: icd (SAP2_11510).
10. Isocitrate => cis-Aconitate. Isocitrate <=> cis-Aconitate + H2O (R01900, EC 4.2.1.3). Catalysed by aconitate hydratase A / 2-methylisocitrate dehydratase: acnA (SAP2_14830).
11. cis-Aconitate => Citrate. Citrate <=> cis-Aconitate + H2O (R01325, EC 4.2.1.3). Catalysed by aconitate hydratase A / 2-methylisocitrate dehydratase: acnA.
12. Citrate => (3S)-Citryl-CoA. Reaction R01322. No gene is listed for this step.
13. (3S)-Citryl-CoA => Oxaloacetate + Acetyl-CoA. Reaction R00354. No gene is listed for this step.

## Further reactions
- Acetyl-CoA => Malonyl-CoA. ATP + Acetyl-CoA + HCO3- <=> ADP + Orthophosphate + Malonyl-CoA (R00742, EC 6.4.1.2). Catalysed by acetyl-CoA carboxylase, biotin carboxylase subunit: SAP2_12480, SAP2_13230; acetyl-CoA carboxylase carboxyl transferase subunit alpha: accA (SAP2_11440); acetyl-CoA carboxylase carboxyl transferase subunit beta: accD (SAP2_11430); acetyl-CoA carboxylase biotin carboxyl carrier protein: SAP2_12470, SAP2_13220.
- Acetoacetyl-CoA => Acetyl-CoA. 2 Acetyl-CoA <=> CoA + Acetoacetyl-CoA (R00238, EC 2.3.1.9). Catalysed by acetyl-CoA C-acetyltransferase: SAP2_04470, vraB (SAP2_21920).
- Formate + Tetrahydrofolate => 10-Formyltetrahydrofolate. Tetrahydrofolate + Formate + ATP <=> ADP + Orthophosphate + 10-Formyltetrahydrofolate (R00943, EC 6.3.4.3). Catalysed by formate--tetrahydrofolate ligase: fhs (SAP2_11090).
- 10-Formyltetrahydrofolate => 5,10-Methenyltetrahydrofolate. 5,10-Methenyltetrahydrofolate + H2O <=> 10-Formyltetrahydrofolate + H+ (R01655, EC 3.5.4.9). Catalysed by methylenetetrahydrofolate dehydrogenase (NADP+) / methenyltetrahydrofolate cyclohydrolase: folD (SAP2_17600).
- 5,10-Methenyltetrahydrofolate => 5,10-Methylenetetrahydrofolate. 5,10-Methylenetetrahydrofolate + NADP+ <=> 5,10-Methenyltetrahydrofolate + NADPH (R01220, EC 1.5.1.5). Catalysed by methylenetetrahydrofolate dehydrogenase (NADP+) / methenyltetrahydrofolate cyclohydrolase: folD.
- Acetate => Acetyl-CoA. ATP + Acetate + CoA <=> AMP + Diphosphate + Acetyl-CoA (R00235, EC 6.2.1.1). Catalysed by acetyl-CoA synthetase: SAP2_11080, SAP2_24160.

This pathway is Carbon fixation pathways in prokaryotes - Staphylococcus arlettae.
KEGG pathway sarl00720
Class: Metabolism > Energy metabolism

## Modules complete in this genome
- Phosphate acetyltransferase-acetate kinase pathway, acetyl-CoA => acetate (M00579)
